Organism: Steroidobacter denitrificans DSM 18526, genome GCF_001579945.1 (Gammaproteobacteria); 4 of 7 orthologous groups of one pathway present.

- Dcd, dCTP deaminase (COG0717; EC 3.5.4.13): ACG33_RS04125 (WP_066918949.1, 188 aa)
  dCTP + H2O + H(+) = dUTP + NH4(+)
- Dut, dUTP pyrophosphatase (dUTPase) (COG0756; EC 3.6.1.23): ACG33_RS13850 (WP_066923476.1, 154 aa)
  dUTP + H2O = dUMP + diphosphate + H(+)
- ThyA, Thymidylate synthase (COG0207; EC 2.1.1.45): ACG33_RS06215 (WP_066919622.1, 264 aa)
  dUMP + (6R)-5,10-methylene-5,6,7,8-tetrahydrofolate = 7,8-dihydrofolate + dTMP
- Tmk, Thymidylate kinase (COG0125; EC 2.7.4.9): ACG33_RS07770 (WP_083536582.1, 259 aa)
  dTMP + ATP = dTDP + ADP
Not found in this genome: NrdD (COG1328), Dut2 (COG4508), ThyX (COG1351)

Pathway or system: Thymidylate biosynthesis.
